EMBL GEMs Nocardia niigatensis NBRC 100131: Exchange and demand reactions
Organism: Nocardia niigatensis NBRC 100131
164 reactions.

Boundary reactions, extracellular space, both ways: (S)-Propane-1,2-diol; D-Glucose; H2O; H+; L-Leucine; L-alanine-D-glutamate-meso-2,6-diaminoheptanedioate; 4-Hydroxybenzaldehyde; Chloride; L-alanine-D-glutamate-meso-2,6-diaminoheptanedioate-D-alanine; L-Arabinose; L Arabinitol; 4-Aminobutanoate; Acetaldehyde; Choline; N-Acetylneuraminate; Phosphate; Acetyl-cystine-bimane; Adenosine; Inosine; Ammonium; Acetamide; L-Malate; D-Alanyl-D-alanine; L-Asparagine; D-Alanine; L-Glutamine; Glycine; L-Serine; L-Threonine; L-Arginine; Allantoin; AMP; Cys-Gly; Maltose; N-Acetyl-D-glucosamine(anhydrous)N-Acetylmuramic acid; D Arabinose; Fe3+; L-Lysine; Ornithine; Arsenite; Arsenate; Potassium; L-Proline; Beta-Alanine; Cellobiose; Methanol; Alpha Methyl D glucoside; Beta Methylglucoside; Bimane; Butanesulfonate; Butanesulfonate; Butyrate (n-C4:0); Calcium; Cellulose (n=6 repeating units); Choline sulfate; Citrate; Magnesium; Mn2+; Co2+; Zinc; Succinate; CMP; CO2; Cytosine; Cu2+; Cyanate; O2; L-Glutamate; Deoxyadenosine; DAMP; Decanoate (n-C10:0); DCMP; Deoxycytidine; DGMP; Deoxyguanosine; D-Serine; DTMP; D-Galacturonate; Ethanolamine; Ethanesulfonate; Ethanesulfonate; Fe2+; Enterochelin; D-Fructose; L-Fucose; Fumarate; D-Galactose; L-Galactonate; Galactitol; D-Gluconate; D-Glucuronate; Glycerol 3-phosphate; D-Glyceraldehyde; Glycine betaine; GMP; Guanosine; Guanine; Hydrogen sulfide; 3-hydroxycinnamic acid; Protoheme; Hexanesulfonate; L-Histidine; 3-(3-hydroxy-phenyl)propionate; Hypoxanthine; Taurine; Isobutyrate; IMP; Myo-Inositol; Isethionic acid; Isethionate; Lactose; L-Lactate; D-Malate; Maltoheptaose; D-Mannose; Two linked disacharide pentapeptide murein units (uncrosslinked, middle of chain); Two disacharide linked murein units, pentapeptide crosslinked tetrapeptide (A2pm->D-ala) (middle of chain); Two disacharide linked murein units, pentapeptide corsslinked tripeptide (A2pm->A2pm) (middle of chain); Three linked disacharide pentapeptide murein units (uncrosslinked, middle of chain); Three disacharide linked murein units (pentapeptide crosslinked tetrapeptide (A2pm->D-ala) tetrapeptide corsslinked tetrapeptide (A2pm->D-ala)) (middle of chain); Molybdate; Undecaprenyl-diphospho-N-acetylmuramoyl-(N-acetylglucosamine)-L-ala-D-glu-meso-2,6-diaminopimeloyl-D-ala-D-ala; Undecaprenyl diphosphate; Methanesulfonate; M-Xylene; Nitrous oxide; Nicotinate; Nitrite; UMP; Nitrate; Nitric oxide; Undecaprenyl diphosphate galactose-rhamnose-mannose-abequose-acetyl; Octanoate (n-C8:0); Phthiocerol dimycocerosate A (Mtb); (R)-Pantothenate; Putrescine; P-methyltoluene; Pyruvate; Sulfate; L-Tyrosine; Spermidine; D-Ribose; Salmochelin-S4; D-Sorbitol; Shikimate; Sulfur; Sulfoacetate; Sulfoacetate; D-tartrate; L-tartrate.

Boundary reactions, extracellular space, both ways: Trehalose; Thiosulfate; Undecaprenyl phosphate; Uracil; Vanillate; Xanthine; Xanthosine 5'-phosphate; Xanthosine; D-Xylose.

Boundary reactions, cytosol, leaves the system: 2-Octaprenyl-6-hydroxyphenol; 4-Hydroxy-benzyl alcohol; Bis-molybdopterin guanine dinucleotide; Heme O; Siroheme.